Organism: Pseudonocardia broussonetiae. Proteins placed by automatic annotation (unreviewed entries).

Sub-pathway: XMP from IMP
Step 1 of 1: IMP dehydrogenase (EC 1.1.1.205). Genes: guaB (HOP40_12505, A0A6M6JHJ6)
  IMP + NAD(+) + H2O = XMP + NADH + H(+) [RHEA:11708]

Pathway: XMP biosynthesis via de novo pathway (purine metabolism) in Pseudonocardia broussonetiae.
